Organism: Streptomyces harbinensis. Proteins placed by automatic annotation (unreviewed entries).

Sub-pathway: pyridoxine 5'-phosphate from D-erythrose 4-phosphate
Step 3 of 5: phosphoserine transaminase (EC 2.6.1.52). Genes: serC (SAMN05444716_101127, A0A1I6NXS9)
  O-phospho-L-serine + 2-oxoglutarate = 3-phosphooxypyruvate + L-glutamate [RHEA:14329]
  4-(phosphooxy)-L-threonine + 2-oxoglutarate = (R)-3-hydroxy-2-oxo-4-phosphooxybutanoate + L-glutamate [RHEA:16573]

Pathway: pyridoxine 5'-phosphate biosynthesis (cofactor biosynthesis) in Streptomyces harbinensis.
